# Coenzyme metabolism > tetrapyrrol biosynthesis > 5-aminolevulinic acid formation

Organism: Lotus japonicus
Source: MapMan bin assignment (PLAZA 5.0)

Coenzyme metabolism > tetrapyrrol biosynthesis > 5-aminolevulinic acid formation > glutamyl-tRNA synthetase (GluRS) (1):
- Lj3g0023171

Coenzyme metabolism > tetrapyrrol biosynthesis > 5-aminolevulinic acid formation > glutamyl-tRNA reductase (3):
- Lj1g0006823
- LjContig00408g0022730
- Lj4g0001977

Coenzyme metabolism > tetrapyrrol biosynthesis > 5-aminolevulinic acid formation > glutamyl-tRNA reductase regulation (2):
- Lj3g0026199
- Lj3g0002967

Coenzyme metabolism > tetrapyrrol biosynthesis > 5-aminolevulinic acid formation > glutamate-1-semialdehyde-2,1-aminomutase (1):
- Lj1g0022155

Identifier: 7.12.1
Parent bin: Coenzyme metabolism > tetrapyrrol biosynthesis
Child terms with annotated genes: Coenzyme metabolism > tetrapyrrol biosynthesis > 5-aminolevulinic acid formation > glutamyl-tRNA synthetase (GluRS) (1); Coenzyme metabolism > tetrapyrrol biosynthesis > 5-aminolevulinic acid formation > glutamyl-tRNA reductase (3); Coenzyme metabolism > tetrapyrrol biosynthesis > 5-aminolevulinic acid formation > glutamyl-tRNA reductase regulation (2); Coenzyme metabolism > tetrapyrrol biosynthesis > 5-aminolevulinic acid formation > glutamate-1-semialdehyde-2,1-aminomutase (1)
